Glycolysis in Mycobacterium avium subsp. hominissuis

Class: Carbohydrate degradation. Proteins placed by automatic annotation (unreviewed entries).

Sub-pathway: D-glyceraldehyde 3-phosphate and glycerone phosphate from D-glucose
Step 2 of 4: glucose-6-phosphate isomerase (EC 5.3.1.9). Genes: pgi (DFS55_20125, A0A3B6XDR7)
  alpha-D-glucose 6-phosphate = beta-D-fructose 6-phosphate [RHEA:11816]
Step 3 of 4: 6-phosphofructokinase (EC 2.7.1.11); tagatose-6-phosphate kinase (EC 2.7.1.144). Genes: pfkA (DFS55_07335, A0A2A3L3I6)
  beta-D-fructose 6-phosphate + ATP = beta-D-fructose 1,6-bisphosphate + ADP + H(+) [RHEA:16109]
  D-tagatofuranose 6-phosphate + ATP = D-tagatofuranose 1,6-bisphosphate + ADP + H(+) [RHEA:12420]
Step 4 of 4: fructose-bisphosphate aldolase (EC 4.1.2.13). Genes: DFS55_00555 (A0A2A3L7M1)
  beta-D-fructose 1,6-bisphosphate = D-glyceraldehyde 3-phosphate + dihydroxyacetone phosphate [RHEA:14729]

Sub-pathway: D-glyceraldehyde 3-phosphate from glycerone phosphate
Step 1 of 1: triose-phosphate isomerase (EC 5.3.1.1). Genes: tpiA (DFS55_09920, A0A2A3L8Q6)
  D-glyceraldehyde 3-phosphate = dihydroxyacetone phosphate [RHEA:18585]

Sub-pathway: pyruvate from D-glyceraldehyde 3-phosphate
Step 2 of 5: phosphoglycerate kinase (EC 2.7.2.3). Genes: pgk (DFS55_09915, A0A2U2E4V4)
  (2R)-3-phosphoglycerate + ATP = (2R)-3-phospho-glyceroyl phosphate + ADP [RHEA:14801]
Step 3 of 5: phosphoglycerate mutase (2,3-diphosphoglycerate-dependent) (EC 5.4.2.11); phosphoglycerate mutase (2,3-diphosphoglycerate-independent) (EC 5.4.2.12). Genes: gpmA (DFS55_03130, A0A2U2E0P9)
  (2R)-2-phosphoglycerate = (2R)-3-phosphoglycerate [RHEA:15901]
Step 4 of 5: phosphopyruvate hydratase (EC 4.2.1.11). Genes: eno (DFS55_06860, A0A3B6X6D9), eno (DFS55_19580, A0A3B6XBA2)
  (2R)-2-phosphoglycerate = phosphoenolpyruvate + H2O [RHEA:10164]
Step 5 of 5: pyruvate kinase (EC 2.7.1.40). Genes: pyk (DFS55_10765, A0A2A3LE22)
  pyruvate + ATP = phosphoenolpyruvate + ADP + H(+) [RHEA:18157]
